Organism: Actinidia chinensis
Source: MapMan bin assignment (PLAZA 5.0)

ABC1 family (64):
Actinidia05992, Actinidia36020, Actinidia08613, Actinidia06082, Actinidia34073, Actinidia15662, Actinidia06565, Actinidia15093, Actinidia08843, Actinidia30966, Actinidia24341, Actinidia13482, Actinidia26258, Actinidia03152, Actinidia05799, Actinidia36767, Actinidia37557, Actinidia05123, Actinidia18513, Actinidia04219, Actinidia14792, Actinidia28906, Actinidia32904, Actinidia16751, Actinidia02725,
Actinidia35044, Actinidia05021, Actinidia06401, Actinidia08724, Actinidia15118, Actinidia05028, Actinidia05420, Actinidia18979, Actinidia36591, Actinidia06051, Actinidia40276, Actinidia19489, Actinidia31329, Actinidia34347, Actinidia06402, Actinidia24446, Actinidia30119, Actinidia32490, Actinidia27347, Actinidia25752, Actinidia31328, Actinidia31164, Actinidia09182, Actinidia01367, Actinidia25646,
Actinidia34348, Actinidia34509, Actinidia31857, Actinidia03634, Actinidia08769, Actinidia34335, Actinidia00678, Actinidia32655, Actinidia16744, Actinidia22706, Actinidia31163, Actinidia23828, Actinidia32140, Actinidia03361

ABC2 family (57):
Actinidia00282, Actinidia01145, Actinidia02575, Actinidia03625, Actinidia03713, Actinidia03854, Actinidia03964, Actinidia05447, Actinidia06546, Actinidia06548, Actinidia06752, Actinidia06922, Actinidia07171, Actinidia07447, Actinidia08426, Actinidia10393, Actinidia10973, Actinidia13118, Actinidia13271, Actinidia13273, Actinidia14632, Actinidia14635, Actinidia14733, Actinidia15702, Actinidia16092,
Actinidia16345, Actinidia16603, Actinidia16890, Actinidia18168, Actinidia18584, Actinidia18793, Actinidia19051, Actinidia19053, Actinidia20000, Actinidia21352, Actinidia21709, Actinidia21710, Actinidia22438, Actinidia24188, Actinidia26419, Actinidia27191, Actinidia28044, Actinidia31981, Actinidia32093, Actinidia32788, Actinidia33409, Actinidia34686, Actinidia34711, Actinidia34983, Actinidia34985,
Actinidia35219, Actinidia35490, Actinidia37092, Actinidia37777, Actinidia38223, Actinidia39216, Actinidia40016

MapMan bin: Solute transport > primary active transport > ABC superfamily
Identifier: 24.1.3
Parent bin: Solute transport > primary active transport
Child terms with annotated genes: Solute transport > primary active transport > ABC superfamily > ABC1 family (64); Solute transport > primary active transport > ABC superfamily > ABC2 family (57)
